Mergibacter septicus 16309-1-I1
===============================

Carbohydrate-active enzymes of this genome, by CAZy family (locus or protein name [GenBank protein]).
Taxonomy ID: 221402
Lineage: cellular organisms; Bacteria; Pseudomonadati; Pseudomonadota; Gammaproteobacteria; Pasteurellales; Pasteurellaceae; Mergibacter
Glycoside Hydrolases (GH) in 6 proteins; GlycosylTransferases (GT) in 24 proteins; Carbohydrate Esterases (CE) in 2 proteins; Carbohydrate-Binding Modules (CBM) in 2 proteins

GH23 (3): CEP49_03830 [AWX13742.1]; CEP49_00735 [AWX13171.1]; CEP49_06420 [AWX14208.1]
GH77 (1): CEP49_03955 [AWX13766.1]
GH102 (1): CEP49_02565 [AWX13512.1]
GHnc (1): CEP49_06510 [AWX14223.1]
GT2 (4): CEP49_00955 [AWX13213.1]; CEP49_03385 [AWX13664.1]; CEP49_00950 [AWX13212.1]; CEP49_04485 [AWX13866.1]
GT2+GT2 (1): CEP49_07030 [AWX14315.1]
GT2+GT45 (1): CEP49_03400 [AWX13666.1]
GT9 (2): CEP49_04570 (WaaF) [AWX13881.1]; CEP49_07010 [AWX14311.1]
GT19 (1): CEP49_03225 [AWX13634.1]
GT25 (1): CEP49_00945 [AWX13211.1]
GT25+GT2 (1): CEP49_07580 [AWX14401.1]
GT28 (1): CEP49_08290 (MurG) (fragment) [AWX14672.1]
GT30 (1): CEP49_07025 [AWX14314.1]
GT32 (1): CEP49_02375 [AWX13476.1]
GT35 (1): CEP49_03950 [AWX13765.1]
GT51 (2): CEP49_00155 [AWX13074.1]; CEP49_00430 (MrcB) [AWX13117.1]
GT80 (1): CEP49_01185 [AWX13254.1]
GT107+GT107 (1): CEP49_03410 [AWX13668.1]
GT119 (2): CEP49_03515 [AWX13688.1]; CEP49_08285 (FtsW) [AWX14522.1]
GT121 (1): CEP49_00965 [AWX13215.1]
CE9 (1): CEP49_07585 [AWX14661.1]
CE11 (1): CEP49_08320 [AWX14527.1]
CBM50 (2): CEP49_02430 [AWX13487.1]; CEP49_05245 [AWX13999.1]